Protein biosynthesis > ribosome biogenesis > rRNA biosynthesis > ITS2 rRNA removal > rRNA processing factor (APUM24)
Lupinus albus, MapMan bin assignment (PLAZA 5.0)

Identifier: 17.1.1.9.3
Parent bin: Protein biosynthesis > ribosome biogenesis > rRNA biosynthesis > ITS2 rRNA removal

Genes assigned to this bin (2):
- Lalb_Chr13g0298261
- Lalb_Chr12g0201121
